# D-Amino acid metabolism - Alteromonas marina
KEGG pathway amab00470
Organism: Alteromonas marina (Prokaryotes > Bacteria > other Gammaproteobacteria > Alteromonas)
Projected from a reference pathway through KEGG orthologs, so not all of it need apply to this organism.
Only part of this genome's gene assignments is listed here.
Class: Metabolism > Metabolism of other amino acids

Reactions
  D-Ornithine <=> 5-Amino-2-oxopentanoic acid. D-Ornithine + 2-Oxo acid <=> 5-Amino-2-oxopentanoic acid + D-Amino acid (R02459, EC 2.6.1.21). Catalysed by D-alanine transaminase: ACI7YQ_10810.
  D-Arginine <=> 5-Guanidino-2-oxopentanoate. D-Arginine + 2-Oxo acid <=> 5-Guanidino-2-oxopentanoate + D-Amino acid (R02924, EC 2.6.1.21). Catalysed by D-alanine transaminase: ACI7YQ_10810.
  L-Arginine <=> D-Arginine (R00567, EC 5.1.1.10). Catalysed by amino-acid racemase: ACI7YQ_18960.
  L-Alanine <=> D-Alanine (R00401, EC 5.1.1.1). Catalysed by alanine racemase: alr (ACI7YQ_02355).
  D-Alanine <=> Pyruvate. D-Alanine + 2-Oxoglutarate <=> Pyruvate + D-Glutamate (R01148, EC 2.6.1.21). Catalysed by D-alanine transaminase: ACI7YQ_10810.
  D-Alanine => D-Alanyl-D-alanine. ATP + 2 D-Alanine <=> ADP + Orthophosphate + D-Alanyl-D-alanine (R01150, EC 6.3.2.4). Catalysed by D-alanine-D-alanine ligase: ACI7YQ_14500.
  D-Alanine <=> Pyruvate. D-Amino acid + Pyruvate <=> 2-Oxo acid + D-Alanine (R01344, EC 2.6.1.21). Catalysed by D-alanine transaminase: ACI7YQ_10810.
  L-Glutamine <=> D-Glutamine (R00579, EC 5.1.1.10). Catalysed by amino-acid racemase: ACI7YQ_18960.
  D-Glutamine => D-Glutamate. D-Glutamine + H2O <=> D-Glutamate + Ammonia (R01579, EC 3.5.1.2). Catalysed by glutaminase: glsB (ACI7YQ_13315).
  D-Glutamate => UDP-N-acetylmuramoyl-L-alanyl-D-glutamate. ATP + UDP-N-acetylmuramoyl-L-alanine + D-Glutamate <=> ADP + Orthophosphate + UDP-N-acetylmuramoyl-L-alanyl-D-glutamate (R02783, EC 6.3.2.9). Catalysed by UDP-N-acetylmuramoylalanine--D-glutamate ligase: murD (ACI7YQ_14520).
  L-Serine <=> D-Serine (R00589, EC 5.1.1.10). Catalysed by amino-acid racemase: ACI7YQ_18960.
  L-Ornithine <=> D-Ornithine (R00672, EC 5.1.1.10). Catalysed by amino-acid racemase: ACI7YQ_18960.
  D-Phenylalanine <=> Phenylpyruvate. D-Phenylalanine + 2-Oxoglutarate <=> Phenylpyruvate + D-Glutamate (R01582, EC 2.6.1.21). Catalysed by D-alanine transaminase: ACI7YQ_10810.
  L-Cysteine <=> D-Cysteine (R00903, EC 5.1.1.10). Catalysed by amino-acid racemase: ACI7YQ_18960.
  LL-2,6-Diaminoheptanedioate <=> meso-2,6-Diaminoheptanedioate (R02735, EC 5.1.1.7). Catalysed by diaminopimelate epimerase: dapF (ACI7YQ_00990).
  meso-2,6-Diaminoheptanedioate => L-Lysine. meso-2,6-Diaminoheptanedioate <=> L-Lysine + CO2 (R00451, EC 4.1.1.20). Catalysed by diaminopimelate decarboxylase: lysA (ACI7YQ_00995).
  L-Lysine <=> D-Lysine (R00460, EC 5.1.1.10). Catalysed by amino-acid racemase: ACI7YQ_18960.
  D-Lysine => 6-Amino-2-oxohexanoate. D-Lysine + 2-Oxo acid <=> 6-Amino-2-oxohexanoate + D-Amino acid (R02851, EC 2.6.1.21). Catalysed by D-alanine transaminase: ACI7YQ_10810.
